Protein biosynthesis > ribosome biogenesis > ribosome assembly
Trochodendron aralioides, MapMan bin assignment (PLAZA 5.0)

Identifier: 17.1.4
Parent bin: Protein biosynthesis > ribosome biogenesis
Child terms with annotated genes: Protein biosynthesis > ribosome biogenesis > ribosome assembly > ribosomal protein arginine N-methyltransferase (PRMT3) (3)

Protein biosynthesis > ribosome biogenesis > ribosome assembly > ribosomal protein arginine N-methyltransferase (PRMT3) (3):
TAR633G0611 TAR633G2471 TAR636G2666
